# GLYCINE,_SERINE_AND_THREONINE_METABOLISM

Organism: Gossypium arboreum
Source: PlantGSEA

ko00260 Glycine, serine and threonine metabolism

Genes (13):
Cotton_A_02713, Cotton_A_07549, Cotton_A_08321, Cotton_A_09918, Cotton_A_09969, Cotton_A_12433, Cotton_A_14434, Cotton_A_14467, Cotton_A_17168, Cotton_A_28476, Cotton_A_35615, Cotton_A_36568, Cotton_A_39012
